Organism: Marinilabilia rubra. Proteins placed by automatic annotation (unreviewed entries).

Member: glycine hydroxymethyltransferase (EC 2.1.2.1). Genes: glyA (DDZ16_18795, A0A2U2B469)
  (6R)-5,10-methylene-5,6,7,8-tetrahydrofolate + glycine + H2O = (6S)-5,6,7,8-tetrahydrofolate + L-serine [RHEA:15481]
Member: methylenetetrahydrofolate reductase (NADH) (EC 1.5.1.54); methylenetetrahydrofolate reductase [NAD(P)H] (EC 1.5.1.20). Genes: metF (DDZ16_01270, A0A2U2BDP1)
  (6S)-5-methyl-5,6,7,8-tetrahydrofolate + NAD(+) = (6R)-5,10-methylene-5,6,7,8-tetrahydrofolate + NADH + H(+) [RHEA:19821]
Member: formate--tetrahydrofolate ligase (EC 6.3.4.3). Genes: fhs (DDZ16_05840, A0A2U2BBL1)
  (6S)-5,6,7,8-tetrahydrofolate + formate + ATP = (6R)-10-formyltetrahydrofolate + ADP + phosphate [RHEA:20221]
Member: methylenetetrahydrofolate dehydrogenase (NADP(+)) (EC 1.5.1.5); methenyltetrahydrofolate cyclohydrolase (EC 3.5.4.9). Genes: folD (DDZ16_07390, A0A2U2BAT1)
  (6R)-5,10-methylene-5,6,7,8-tetrahydrofolate + NADP(+) = (6R)-5,10-methenyltetrahydrofolate + NADPH [RHEA:22812]
  (6R)-5,10-methenyltetrahydrofolate + H2O = (6R)-10-formyltetrahydrofolate + H(+) [RHEA:23700]

Pathway: tetrahydrofolate interconversion (one-carbon metabolism) in Marinilabilia rubra.
